Glutamine biosynthesis in Candidatus Brocadia pituitae

Genome GCA_017347445.1 (Planctomycetota); 4 of 6 orthologous groups present.

- GdhA, Glutamate dehydrogenase (COG0334; EC 1.4.1.2;EC 1.4.1.4): BPIT_15600 (BBO17268.1, 416 aa), BPIT_26680 (BBO18376.1, 419 aa)
  L-glutamate + NAD(+) + H2O = 2-oxoglutarate + NH4(+) + NADH + H(+); L-glutamate + NADP(+) + H2O = 2-oxoglutarate + NH4(+) + NADPH + H(+)
- GlnA, Glutamine synthetase (COG0174; EC 6.3.1.2): BPIT_15710 (BBO17279.1, 448 aa)
  L-glutamate + NH4(+) + ATP = L-glutamine + ADP + phosphate + H(+)
- GltB2, Glutamate synthase domain 2 (COG0069; EC 1.4.1.13): BPIT_03320 (BBO16040.1, 559 aa)
  2 L-glutamate + NADP(+) = L-glutamine + 2-oxoglutarate + NADPH + H(+)
- GltD, NADPH-dependent glutamate synthase small chain (COG0493; EC 1.4.1.13): BPIT_02440 (BBO15952.1, 792 aa), BPIT_04750 (BBO16183.1, 568 aa), BPIT_05190 (BBO16227.1, 687 aa), BPIT_07730 (BBO16481.1, 699 aa), BPIT_21230 (BBO17831.1, 586 aa)
  2 L-glutamate + NADP(+) = L-glutamine + 2-oxoglutarate + NADPH + H(+)
Not found in this genome: GltB1 (COG0067), GltB3 (COG0070)
